Pyridoxal 5'-phosphate biosynthesis in Micromonospora yangpuensis

Class: Cofactor biosynthesis. Proteins placed by automatic annotation (unreviewed entries).

Member: pyridoxal 5'-phosphate synthase (glutamine hydrolyzing) (EC 4.3.3.6). Genes: pdxS (GA0070617_2406, A0A1C6UHN1)
  aldehydo-D-ribose 5-phosphate + D-glyceraldehyde 3-phosphate + L-glutamine = pyridoxal 5'-phosphate + L-glutamate + phosphate + 3 H2O + H(+) [RHEA:31507]
Member: pyridoxal 5'-phosphate synthase (glutamine hydrolyzing) (EC 4.3.3.6); glutaminase (EC 3.5.1.2). Genes: pdxT (GA0070617_2407, A0A1C6UHX2)
  aldehydo-D-ribose 5-phosphate + D-glyceraldehyde 3-phosphate + L-glutamine = pyridoxal 5'-phosphate + L-glutamate + phosphate + 3 H2O + H(+) [RHEA:31507]
  L-glutamine + H2O = L-glutamate + NH4(+) [RHEA:15889]
